Valine, leucine and isoleucine degradation in Bacillus aidingensis DSM 18341
Subsystem of EMBL GEMs Bacillus aidingensis DSM 18341, a genome-scale metabolic model of Bacillus aidingensis DSM 18341. It holds 7 reactions and 7 genes.
The model file names no subsystems; reactions are grouped by the subsystem or pathway that their identifiers have in BiGG, VMH, KEGG or MetaCyc, so a group may be only a fragment of its pathway.

- H2O + 2-Methylprop-2-enoyl-CoA -> (S)-3-Hydroxyisobutyryl-CoA in the cytosol. 3-hydroxyacyl-CoA dehydratase (3-hydroxyisobutyryl-CoA) (mitochondria) (EC 4.2.1.17), no gene assigned.
- H2O + Trans-2-Methylbut-2-enoyl-CoA <-> (S)-3-Hydroxy-2-methylbutyryl-CoA in the cytosol. 2 Methylprop 2 enoyl CoA  2 Methylbut 2 enoyl CoA (EC 4.2.1.17), no gene assigned.
- NAD+ + (S)-3-Hydroxy-2-methylbutyryl-CoA <-> H+ + NADH + 2-Methyl-3-acetoacetyl-CoA in the cytosol. 3 hydroxyacyl CoA dehydrogenase  2 Methylacetoacetyl CoA (EC 1.1.1.35), encoded by WP_026700602.1.
- CoA + 2-Methyl-3-acetoacetyl-CoA -> Acetyl-CoA + Propanoyl-CoA in the cytosol. 2-Methylacetyl-CoA thiolase (EC 2.3.1.9), encoded by WP_026699519.1 or WP_026700601.1.
- 4-Methyl-2-oxopentanoate + CoA + NAD+ -> CO2 + NADH + Isovaleryl-CoA in the cytosol. 2-oxoisovalerate dehydrogenase (acylating; 4-methyl-2-oxopentaoate) (EC 1.2.1.25), encoded by WP_026700236.1 and WP_026700237.1 and WP_026700238.1 and WP_026700239.1.
- 3-Methyl-2-oxobutanoate + CoA + NAD+ -> CO2 + NADH + Isobutyryl-CoA in the cytosol. 2-oxoisovalerate dehydrogenase (acylating; 3-methyl-2-oxobutanoate) (EC 1.2.1.25), encoded by WP_026700236.1 and WP_026700237.1 and WP_026700238.1 and WP_026700239.1.
- (S)-3-Methyl-2-oxopentanoate + CoA + NAD+ -> CO2 + NADH + 2-Methylbutanoyl-CoA in the cytosol. 2-oxoisovalerate dehydrogenase (acylating; 3-methyl-2-oxopentanoate) (EC 1.2.1.25), encoded by WP_026700236.1 and WP_026700237.1 and WP_026700238.1 and WP_026700239.1.